Ubiquinone biosynthesis in Tychaedon coryphoeus

Class: Cofactor biosynthesis. Proteins placed by automatic annotation (unreviewed entries).

Member: 4-hydroxybenzoate polyprenyltransferase (EC 2.5.1.39). Genes: Ubiad1 (CERCOR_R03060, A0A851QNL0)
  all-trans-decaprenyl diphosphate + 4-hydroxybenzoate = 4-hydroxy-3-(all-trans-decaprenyl)benzoate + diphosphate [RHEA:44564]
  menadiol + (2E,6E,10E)-geranylgeranyl diphosphate = menaquinol-4 + diphosphate [RHEA:74083]
Other members. Genes: Coq9 (CERCOR_R10492, A0A851QUY6), Coq8a (CERCOR_R02699, A0A851RGX5)
